Familial hyperlipidemia type 5
Organism: Canis familiaris. WikiPathways WP5112.
This pathway was inferred from Homo sapiens pathway WP5112.gpml (WP5112_r141693) with a 81.0% conversion rate.
Classified as: disease pathway; familial hyperlipidemia; hyperlipoproteinemia type V; hepatocyte

Familial hyperlipidemias are classified according to the Fredrickson classification. Type V familial hyperlipidemia is also known as combined hyperlipidemia as it look like a combination of type I and type IV. In type V familial hyperlipidemia there is an increase in both chylomicrons and VLDL. Both of the lipoproteins are hydrolyzed by LPL. However, this is mainly caused by mutations in APOA5. APOA5 plays a role in stablizing the APOC2-LPL complex, which is needed to hydrolize VLDL and chylomicrons. Mutations in APOA5 would therefore lead to instability of this complex and less hydrolysis. Some cases have also shown a decrease in LPL itself, which was mostly linked to the VLDL increase.

Interactions (the order is not curated; it follows the arrows of the diagram):
1. Chylomicron is converted to HDL (PMID 32198194)
2. Chylomicron is converted to Chylomicron remnant (catalysed by LPL (itself stimulated by APOC2 (itself catalysed by APOA5)); PMID 32198194)
3. Chylomicron remnant leads to LRP1 (dashed line; transport; PMID 32198194)
4. Chylomicron remnant leads to LDLR (dashed line; transport; PMID 32198194)
5. LRP1 leads to (Cholesterol, Triglyceride, Phospholipid) (dashed line; transport; PMID 22461740, 32198194)
6. LDLR leads to (Cholesterol, Triglyceride, Phospholipid) (dashed line; transport; PMID 22461740, 32198194)
7. APOA5 leads to Chylomicron increase (PMID 12655414)
8. Chylomicron increase leads to Hyperlipoproteinemia type V
9. LMF1 stimulates LPL (catalysed by SEL1L; PMID 29100061)
10. LPL binds GPIHBP1 (PMID 29100061)
11. LPL leads to VLDL increase (PMID 12655414)
12. GPIHBP1 is converted to GPIHBP1:LPL complex (PMID 29100061)
13. VLDL increase leads to Hyperlipoproteinemia type V
14. Familial hyperlipidemia leads to Type V
15. Type V leads to Hyperlipoproteinemia type V
16. APOA5 leads to VLDL increase (PMID 12655414)
17. Cholesterol is converted to HDL (catalysed by LCAT; PMID 28766509)
18. HDL is converted to VLDL (catalysed by CETP; PMID 26247089, 23055695, 24426196)
19. HDL is converted to IDL (catalysed by CETP; PMID 26247089, 23055695, 24426196)
20. VLDL is converted to IDL (catalysed by GPIHBP1:LPL complex (itself stimulated by APOC2 (itself catalysed by APOA5)); PMID 26247089, 29100061)
21. VLDL is converted to HDL (catalysed by CETP; PMID 26247089, 23055695, 24426196)
22. IDL leads to LRP1 (dashed line; transport; PMID 31676439)
23. IDL is converted to LDL (catalysed by LIPC; PMID 26247089, 24426196)
24. IDL is converted to HDL (catalysed by CETP; PMID 26247089, 23055695, 24426196)
25. LDL leads to LDLR (dashed line; transport; PMID 31676439, 22461740)
26. Lipoprotein is converted to HDL (catalysed by APOA2:APOA4:APOA1:PLTP complex; PMID 30249788, 30333156, 28766509, 32120838, 31462513)

Genes and proteins (14): SEL1L, APOA2, LRP1, APOA4, LIPC, APOA1, LCAT, LDLR, PLTP, LPL, LMF1, GPIHBP1, APOC2, APOA5

Metabolites: Chylomicron (Wikidata Q423126), Chylomicron remnant (Wikidata Q14890553), VLDL (CHEBI:39027), Cholesterol (CHEBI:16113), HDL (CHEBI:47775), LDL (CHEBI:47774), Lipoprotein (CHEBI:6495), IDL (CHEBI:132933), Triglyceride (CHEBI:17855), Phospholipid (CHEBI:16247)

Diagram labels: Hepatocyte; Legend; Gene/protein; Metabolite
References:
- Geller AS et al. (2018) Genetic and secondary causes of severe HDL deficiency and cardiovascular disease. J Lipid Res. PMID 30333156
- Obinata H et al. (2019) Identification of ApoA4 as a sphingosine 1-phosphate chaperone in ApoM- and albumin-deficient mice. J Lipid Res. PMID 31462513
- Tosheska Trajkovska K et al. (2017) High-density lipoprotein metabolism and reverse cholesterol transport: strategies for raising HDL cholesterol. Anatol J Cardiol. PMID 28766509
- Huang A et al. (2018) Sexually Dimorphic Regulation of EET Synthesis and Metabolism: Roles of Estrogen. Front Pharmacol. PMID 30420806
- Go GW et al. (2012) Low-density lipoprotein receptor (LDLR) family orchestrates cholesterol homeostasis. Yale J Biol Med. PMID 22461740
- Boughanem H et al. (2020) Association between theAPOA2rs3813627 Single Nucleotide Polymorphism and HDL and APOA1 Levels Through BMI. Biomedicines. PMID 32120838
- Chait A et al. (2020) Remnants of the Triglyceride-Rich Lipoproteins, Diabetes, and Cardiovascular Disease. Diabetes. PMID 32198194
- Liu M et al. (2019) N-terminal mutation of apoA-I and interaction with ABCA1 reveal mechanisms of nascent HDL biogenesis. J Lipid Res. PMID 30249788
- Feingold KR (2000) Introduction to Lipids and Lipoproteins . PMID 26247089
- Wolska A et al. (2017) Apolipoprotein C-II: New findings related to genetics, biochemistry, and role in triglyceride metabolism. Atherosclerosis. PMID 29100061
- Goldberg AS et al. (2012) Cholesteryl ester transfer protein inhibitors for dyslipidemia: focus on dalcetrapib. Drug Des Devel Ther. PMID 23055695
- Todur SP et al. (2013) Association of CETP and LIPC Gene Polymorphisms with HDL and LDL Sub-fraction Levels in a Group of Indian Subjects: A Cross-Sectional Study. Indian J Clin Biochem. PMID 24426196
- Burnett JR et al. (1993) Familial Lipoprotein Lipase Deficiency . PMID 20301485
- Nagasaka H et al. (2003) Two cases with transient lipoprotein lipase (LPL) activity impairment: evidence for the possible involvement of an LPL inhibitor. Eur J Pediatr. PMID 12655414
- Lucero D et al. (2020) Interleukin 10 promotes macrophage uptake of HDL and LDL by stimulating fluid-phase endocytosis. Biochim Biophys Acta Mol Cell Biol Lipids. PMID 31676439